One subsystem of EMBL GEMs Methylomarinum vadi IT 4, a genome-scale metabolic model of Methylomarinum vadi IT 4: 22 reactions and 24 genes.
The model file names no subsystems; reactions are grouped by the subsystem or pathway that their identifiers have in BiGG, VMH, KEGG or MetaCyc, so a group may be only a fragment of its pathway.

1. Adenylosuccinate synthase, EC 6.3.4.4
   L-Aspartate + GTP + IMP → N6-(1,2-Dicarboxyethyl)-AMP + GDP + 2 H+ + Phosphate  (cytosol)
   Genes: WP_031432270.1

2. Adenylsuccinate lyase, EC 4.3.2.2
   N6-(1,2-Dicarboxyethyl)-AMP ⇌ AMP + Fumarate  (cytosol)
   Genes: WP_031432654.1

3. Adenylosuccinate lyase, EC 4.3.2.2
   (S)-2-[5-Amino-1-(5-phospho-D-ribosyl)imidazole-4-carboxamido]succinate ⇌ 5-Amino-1-(5-Phospho-D-ribosyl)imidazole-4-carboxamide + Fumarate  (cytosol)
   Genes: WP_031432654.1

4. Phosphoribosylaminoimidazolecarboxamide formyltransferase, EC 2.1.2.3
   10-Formyltetrahydrofolate + 5-Amino-1-(5-Phospho-D-ribosyl)imidazole-4-carboxamide ⇌ 5-Formamido-1-(5-phospho-D-ribosyl)imidazole-4-carboxamide + 5,6,7,8-Tetrahydrofolate  (cytosol)
   Genes: WP_031434690.1

5. IMP cyclohydrolase, EC 3.5.4.10
   H2O + IMP ⇌ 5-Formamido-1-(5-phospho-D-ribosyl)imidazole-4-carboxamide  (cytosol)
   Genes: WP_031434690.1

6. Phosphoribosylglycinamide formyltransferase, EC 2.1.2.2
   10-Formyltetrahydrofolate + N1-(5-Phospho-D-ribosyl)glycinamide ⇌ N2-Formyl-N1-(5-phospho-D-ribosyl)glycinamide + H+ + 5,6,7,8-Tetrahydrofolate  (cytosol)
   Genes: WP_031435254.1 or WP_031435264.1

7. Phosphoribosylformylglycinamidine synthase, EC 6.3.5.3
   ATP + N2-Formyl-N1-(5-phospho-D-ribosyl)glycinamide + L-Glutamine + H2O → ADP + 2-(Formamido)-N1-(5-phospho-D-ribosyl)acetamidine + L-Glutamate + H+ + Phosphate  (cytosol)
   Genes: WP_031435571.1

8. Phosphoribosylaminoimidazole synthase, EC 6.3.3.1
   ATP + 2-(Formamido)-N1-(5-phospho-D-ribosyl)acetamidine → ADP + 5-amino-1-(5-phospho-D-ribosyl)imidazole + 2 H+ + Phosphate  (cytosol)
   Genes: WP_031435496.1

9. Aspartate carbamoyltransferase, EC 2.1.3.2
   L-Aspartate + Carbamoyl phosphate → N-Carbamoyl-L-aspartate + H+ + Phosphate  (cytosol)
   Genes: WP_031434769.1

10. Dihydroorotase, EC 3.5.2.3
   (S)-Dihydroorotate + H2O ⇌ N-Carbamoyl-L-aspartate + H+  (cytosol)
   Genes: WP_031434768.1 or WP_031434956.1

11. CTP synthase (glutamine), EC 6.3.4.2
   ATP + L-Glutamine + H2O + UTP → ADP + CTP + L-Glutamate + 2 H+ + Phosphate  (cytosol)
   Genes: WP_031432250.1

12. Dihydoorotic acid dehydrogenase (quinone8)
   (S)-Dihydroorotate + Ubiquinone-8 → Orotate + Ubiquinol-8  (cytosol)
   Genes: WP_031434950.1

13. Orotate phosphoribosyltransferase, EC 2.4.2.10
   Orotidine 5'-phosphate + Diphosphate ⇌ Orotate + 5-Phospho-alpha-D-ribose 1-diphosphate  (cytosol)
   Genes: WP_031434317.1

14. Glutamine phosphoribosyldiphosphate amidotransferase, EC 2.4.2.14
   L-Glutamine + H2O + 5-Phospho-alpha-D-ribose 1-diphosphate → L-Glutamate + Diphosphate + 5-Phospho-beta-D-ribosylamine  (cytosol)
   Genes: WP_031433148.1

15. Phosphoribosylglycinamide synthase, EC 6.3.4.13
   ATP + Glycine + 5-Phospho-beta-D-ribosylamine ⇌ ADP + N1-(5-Phospho-D-ribosyl)glycinamide + H+ + Phosphate  (cytosol)
   Genes: WP_031434689.1

16. GAR transformylase-T, EC 2.1.2.-
   ATP + Formate + N1-(5-Phospho-D-ribosyl)glycinamide → ADP + N2-Formyl-N1-(5-phospho-D-ribosyl)glycinamide + H+ + Phosphate  (cytosol)
   Genes: WP_031432380.1 or WP_031435254.1

17. Dihydroorotic acid (menaquinone-8)
   (S)-Dihydroorotate + Menaquinone 8 → Menaquinol 8 + Orotate  (cytosol)
   Genes: WP_031434950.1

18. Dihydoorotic acid dehydrogenase  irreversible, EC 1.3.99.11
   (S)-Dihydroorotate + O2 → Hydrogen peroxide + Orotate  (cytosol)
   Genes: WP_031434950.1 or (WP_031433334.1 and WP_084191178.1)

19. IMP dehydrogenase, EC 1.1.1.205
   H2O + IMP + NAD+ → H+ + NADH + Xanthosine 5'-phosphate  (cytosol)
   Genes: WP_031432484.1 or WP_031432775.1 or WP_031434542.1

20. GMP synthase, EC 6.3.5.2
   ATP + L-Glutamine + H2O + Xanthosine 5'-phosphate → AMP + L-Glutamate + GMP + 2 H+ + Diphosphate  (cytosol)
   Genes: WP_031434543.1

21. Orotidine-5'-phosphate decarboxylase, EC 4.1.1.23
   H+ + Orotidine 5'-phosphate → CO2 + UMP  (cytosol)
   Genes: WP_031435372.1

22. Phosphoribosylaminoimidazolesuccinocarboxamide synthase, EC 6.3.2.6
   5-amino-1-(5-phospho-D-ribosyl)imidazole-4-carboxylate + L-Aspartate + ATP → (S)-2-[5-Amino-1-(5-phospho-D-ribosyl)imidazole-4-carboxamido]succinate + ADP + H+ + Phosphate  (cytosol)
   Genes: WP_031434757.1

Genes: WP_031432654.1, WP_031432270.1, WP_031434690.1, WP_031434769.1, WP_031432250.1, WP_031434950.1, WP_031433334.1, WP_084191178.1, WP_031434768.1, WP_031434956.1, WP_031435254.1, WP_031435264.1, WP_031432380.1, WP_031433148.1, WP_031434543.1, WP_031432484.1, WP_031432775.1, WP_031434542.1, WP_031435372.1, WP_031434317.1, WP_031434689.1, WP_031435496.1, WP_031434757.1, WP_031435571.1

Subsystem: Purine and Pyrimidine Biosynthesis